Aeromonas veronii VA60
======================

Carbohydrate-active enzymes of this genome, by CAZy family (locus or protein name [GenBank protein]).
Taxonomy ID: 654
Lineage: cellular organisms; Bacteria; Pseudomonadati; Pseudomonadota; Gammaproteobacteria; Aeromonadales; Aeromonadaceae; Aeromonas
Glycoside Hydrolases (GH) in 49 proteins; GlycosylTransferases (GT) in 40 proteins; Carbohydrate Esterases (CE) in 5 proteins; Auxiliary Activitys (AA) in 1 proteins; Carbohydrate-Binding Modules (CBM) in 23 proteins

GH1 (1): VAWG004_23710 [BEE13868.1]
GH2 (2): VAWG004_40510 [BEE15548.1]; VAWG004_01130 (LacZ) [BEE11610.1]
GH9 (1): VAWG004_11810 [BEE12678.1]
GH13 (5): VAWG004_05880 (TreC) [BEE12085.1]; VAWG004_06060 [BEE12103.1]; VAWG004_11340 [BEE12631.1]; VAWG004_30930 (MalS) [BEE14590.1]; VAWG004_21450 [BEE13642.1]
GH18+CBM5 (1): VAWG004_10040 [BEE12501.1]
GH18+CBM5+CBM5 (2): VAWG004_09970 [BEE12494.1]; VAWG004_09980 [BEE12495.1]
GH18+CBM5+CBM73 (1): VAWG004_41460 (ChiA) [BEE15643.1]
GH19+CBM5 (1): VAWG004_20250 [BEE13522.1]
GH20 (2): VAWG004_11790 [BEE12676.1]; VAWG004_14500 [BEE12947.1]
GH23 (7): VAWG004_24600 (MltF) [BEE13957.1]; VAWG004_07000 [BEE12197.1]; VAWG004_14270 [BEE12924.1]; VAWG004_33400 [BEE14837.1]; VAWG004_14800 (SlT) [BEE12977.1]; VAWG004_04480 [BEE11945.1]; VAWG004_38560 [BEE15353.1]
GH23+CBM50+CBM50+CBM50 (1): VAWG004_27300 [BEE14227.1]
GH32 (1): VAWG004_28140 [BEE14311.1]
GH36 (1): VAWG004_19550 [BEE13452.1]
GH38 (1): VAWG004_18170 (MngB) [BEE13314.1]
GH42 (1): VAWG004_34730 [BEE14970.1]
GH53 (3): VAWG004_34750 [BEE14972.1]; VAWG004_34720 [BEE14969.1]; VAWG004_34650 (GalA) [BEE14962.1]
GH63 (1): VAWG004_11570 [BEE12654.1]
GH73 (1): VAWG004_15240 (FlgJ) [BEE13021.1]
GH77 (1): VAWG004_07710 (MalQ) [BEE12268.1]
GH84 (1): VAWG004_27830 [BEE14280.1]
GH102 (1): VAWG004_21520 (MltA) [BEE13649.1]
GH103 (2): VAWG004_10400 (Mltβ-2) [BEE12537.1]; VAWG004_14620 (Mltβ-1) [BEE12959.1]
GHnc (3): VAWG004_35750 [BEE15072.1]; VAWG004_09010 [BEE12398.1]; VAWG004_20550 [BEE13552.1]
GT1 (1): VAWG004_34840 [BEE14981.1]
GT2 (7): VAWG004_28320 (YcbI) [BEE14329.1]; VAWG004_40810 [BEE15578.1]; VAWG004_05330 [BEE12030.1]; VAWG004_28370 [BEE14334.1]; VAWG004_36680 (HmsR) [BEE15165.1]; VAWG004_18910 [BEE13388.1]; VAWG004_30900 [BEE14587.1]
GT4 (6): VAWG004_28310 (fragment) [BEE14328.1]; VAWG004_18920 (fragment) [BEE13389.1]; VAWG004_19070 (SypJ) [BEE13404.1]; VAWG004_28300 [BEE14327.1]; VAWG004_19060 (SypI) [BEE13403.1]; VAWG004_18890 (SypH) [BEE13386.1]
GT4+CE4 (1): VAWG004_00650 [BEE11562.1]
GT5 (1): VAWG004_36970 (GlgA) [BEE15194.1]
GT9 (3): VAWG004_00310 [BEE11528.1]; VAWG004_40820 [BEE15579.1]; VAWG004_40800 (RfaF) [BEE15577.1]
GT19 (1): VAWG004_31480 (LpxB) [BEE14645.1]
GT25 (1): VAWG004_00670 [BEE11564.1]
GT28 (1): VAWG004_04590 (MurG) [BEE11956.1]
GT30 (1): VAWG004_40790 (WaaA) [BEE15576.1]
GT32 (1): VAWG004_00680 [BEE11565.1]
GT35 (1): VAWG004_23640 [BEE13861.1]
GT51 (4): VAWG004_11110 (MrcA) [BEE12608.1]; VAWG004_22380 (MtgA) [BEE13735.1]; VAWG004_16030 (PbpC) [BEE13100.1]; VAWG004_08040 (MrcB) [BEE12301.1]
GT99+GT102+GT103 (1): VAWG004_28390 [BEE14336.1]
GT104 (1): VAWG004_10770 [BEE12574.1]
GT119 (2): VAWG004_04580 (FtsW) [BEE11955.1]; VAWG004_10410 (MrdB) [BEE12538.1]
GT121 (1): VAWG004_19050 (SypL) [BEE13402.1]
GTnc (4): VAWG004_19020 (SypN) [BEE13399.1]; VAWG004_36730 (NfrB) [BEE15170.1]; VAWG004_30920 [BEE14589.1]; VAWG004_16200 (fragment) [BEE13117.1]
CE4+GH153 (2): VAWG004_36690 (Pgab_2) [BEE15166.1]; VAWG004_05320 (Pgab_1) [BEE12029.1]
CE9 (1): VAWG004_14470 (Nagα-2) [BEE12944.1]
CE11 (1): VAWG004_04640 (LpxC) (fragment) [BEE11961.1]
AA10+CBM73 (1): VAWG004_36770 [BEE15174.1]
CBM5+CBM5 (1): VAWG004_09990 [BEE12496.1]
CBM5+GH19+CBM73 (1): VAWG004_10000 [BEE12497.1]
CBM34+GH13 (1): VAWG004_01210 [BEE11618.1]
CBM41+CBM48+GH13 (1): VAWG004_36510 [BEE15148.1]
CBM48+GH13 (3): VAWG004_23030 (Glgx-1) [BEE13800.1]; VAWG004_07690 (Glgx-2) [BEE12266.1]; VAWG004_07700 (GlgB) [BEE12267.1]
CBM50 (1): VAWG004_39650 [BEE15462.1]
CBM50+CBM50 (2): VAWG004_08770 (NlpD) [BEE12374.1]; VAWG004_33880 [BEE14885.1]
CBM73 (2): VAWG004_41480 [BEE15645.1]; VAWG004_10030 [BEE12500.1]
CBMnc (1): VAWG004_00230 [BEE11520.1]